Phosphatidylcholine biosynthesis in Thamnophis sirtalis

Class: Phospholipid metabolism. Proteins placed by automatic annotation (unreviewed entries).

Sub-pathway: phosphatidylcholine from phosphocholine
Step 1 of 2: choline-phosphate cytidylyltransferase (EC 2.7.7.15). Genes: PCYT1A (A0A6I9Y0B2), PCYT1B (A0A6I9YYP6)
  phosphocholine + CTP + H(+) = CDP-choline + diphosphate [RHEA:18997]
